D-alanine biosynthesis in Boudabousia tangfeifanii

Class: Amino-acid biosynthesis. Proteins placed by automatic annotation (unreviewed entries).

Sub-pathway: D-alanine from L-alanine
Step 1 of 1: alanine racemase (EC 5.1.1.1). Genes: BK816_02220 (A0A1D9MJA0)
  L-alanine = D-alanine [RHEA:20249]
